Organism: Coffea canephora
Source: MapMan bin assignment (PLAZA 5.0)

CPTH factor (1):
Cc04_g07310

Factor (1):
Cc10_g08260

Factor (1):
Cc00_g00150

Ribonuclease (1):
Cc07_g06840

Helicase (1):
Cc11_g13990

Basal factor (1):
Cc02_g39170

Basal factor (1):
Cc02_g36890

Factor (1):
Cc09_g00240

Factor (1):
Cc09_g06110

Factor (1):
Cc07_g08670

CRS2-CAF factor complexes (3):
Cc06_g10200 Cc11_g15360 Cc07_g08720

MapMan bin: RNA processing > organelle machinery > pre-mRNA splicing > plastidial RNA splicing > group-II intron splicing
Identifier: 16.11.4.1.1
Parent bin: RNA processing > organelle machinery > pre-mRNA splicing > plastidial RNA splicing
Child terms with annotated genes: RNA processing > organelle machinery > pre-mRNA splicing > plastidial RNA splicing > group-II intron splicing > cPTH splicing factor (1); RNA processing > organelle machinery > pre-mRNA splicing > plastidial RNA splicing > group-II intron splicing > splicing factor (WSL4) (1); RNA processing > organelle machinery > pre-mRNA splicing > plastidial RNA splicing > group-II intron splicing > splicing factor (PBF2) (1); RNA processing > organelle machinery > pre-mRNA splicing > plastidial RNA splicing > group-II intron splicing > ribonuclease (RNC1) (1); RNA processing > organelle machinery > pre-mRNA splicing > plastidial RNA splicing > group-II intron splicing > RNA helicase (ISE2) (1); RNA processing > organelle machinery > pre-mRNA splicing > plastidial RNA splicing > group-II intron splicing > basal splicing factor (WTF1) (1); RNA processing > organelle machinery > pre-mRNA splicing > plastidial RNA splicing > group-II intron splicing > basal splicing factor (RH3) (1); RNA processing > organelle machinery > pre-mRNA splicing > plastidial RNA splicing > group-II intron splicing > splicing factor (mTERF4) (1); RNA processing > organelle machinery > pre-mRNA splicing > plastidial RNA splicing > group-II intron splicing > splicing factor (THA8) (1); RNA processing > organelle machinery > pre-mRNA splicing > plastidial RNA splicing > group-II intron splicing > splicing factor (CRS1) (1); RNA processing > organelle machinery > pre-mRNA splicing > plastidial RNA splicing > group-II intron splicing > CRS2-CAF splicing factor complexes (3)
